Solute transport > carrier-mediated transport > MFS superfamily > OCT family
Lotus japonicus, MapMan bin assignment (PLAZA 5.0)

Identifier: 24.2.2.3
Parent bin: Solute transport > carrier-mediated transport > MFS superfamily
Child terms with annotated genes: Solute transport > carrier-mediated transport > MFS superfamily > OCT family > nicotinate transporter (NiaP) (1); Solute transport > carrier-mediated transport > MFS superfamily > OCT family > organic cation transporter (OCT) (8)

Solute transport > carrier-mediated transport > MFS superfamily > OCT family > nicotinate transporter (NiaP) (1):
- Lj3g0014468

Solute transport > carrier-mediated transport > MFS superfamily > OCT family > organic cation transporter (OCT) (8):
Lj4g0025798, Lj3g0018221, Lj3g0002205, Lj3g0001894, Lj3g0012294, Lj2g0001093, Lj3g0023789, Lj3g0014468
